CTP biosynthesis via de novo pathway in Rickettsia tamurae subsp. buchneri

Class: Pyrimidine metabolism. Proteins placed by automatic annotation (unreviewed entries).

Sub-pathway: UDP from UMP (UMPK route)
Step 1 of 1: UMP kinase (EC 2.7.4.22). Genes: pyrH (REISMN_06690, A0A8E1BZK7)
  UMP + ATP = UDP + ADP [RHEA:24400]

Sub-pathway: CTP from UDP
Step 2 of 2: CTP synthase (glutamine hydrolyzing) (EC 6.3.4.2). Genes: pyrG (REISMN_05535, A0A8E0WLZ6)
  UTP + L-glutamine + ATP + H2O = CTP + L-glutamate + ADP + phosphate + 2 H(+) [RHEA:26426]
  L-glutamine + H2O = L-glutamate + NH4(+) [RHEA:15889]
  UTP + NH4(+) + ATP = CTP + ADP + phosphate + 2 H(+) [RHEA:16597]
